Organism: Halonotius roseus. Proteins placed by automatic annotation (unreviewed entries).

Sub-pathway: protoheme from protoporphyrin-IX
Step 1 of 1: protoporphyrin ferrochelatase (EC 4.98.1.1). Genes: hemH (EWF95_05460, A0A544QSE4)
  heme b + 2 H(+) = protoporphyrin IX + Fe(2+) [RHEA:22584]

Pathway: protoheme biosynthesis (porphyrin-containing compound metabolism) in Halonotius roseus.
